Methylglyoxal degradation in Ascochyta rabiei

Class: Secondary metabolite metabolism. Proteins placed by automatic annotation (unreviewed entries).

Sub-pathway: (R)-lactate from methylglyoxal
Step 1 of 2: lactoylglutathione lyase (EC 4.4.1.5). Genes: ST47_g1583 (A0A163KVI2)
  (R)-S-lactoylglutathione = methylglyoxal + glutathione [RHEA:19069]
Step 2 of 2: hydroxyacylglutathione hydrolase (EC 3.1.2.6). Genes: ST47_g1362 (A0A163L485)
  an S-(2-hydroxyacyl)glutathione + H2O = a 2-hydroxy carboxylate + glutathione + H(+) [RHEA:21864]
